Organism: Zea mays
Source: CornCyc table of 20230103 (computationally predicted pathway/genome database)

Reactions in order:
1. D-glucopyranose 6-phosphate + NADP+ => 6-phospho D-glucono-1,5-lactone + NADPH + H+ (EC 1.1.1.49)
   enzyme: NADP+-dependent glucose-6-phosphate dehydrogenase, encoded by Zm00001eb019890, Zm00001eb079220, Zm00001eb246350, Zm00001eb395630, Zm00001eb419510
2. 6-phospho D-glucono-1,5-lactone + H2O => H+ + D-gluconate 6-phosphate (EC 3.1.1.31)
   enzyme: 6-phosphogluconolactonase, encoded by Zm00001eb020090, Zm00001eb040260, Zm00001eb103260, Zm00001eb326960
3. D-gluconate 6-phosphate + NADP+ => D-ribulose 5-phosphate + CO2 + NADPH (EC 1.1.1.44)
   enzyme: 6-phosphogluconate dehydrogenase, decarboxylating, encoded by Zm00001eb141930, Zm00001eb169570, Zm00001eb268830
4. D-ribulose 5-phosphate <=> D-xylulose 5-phosphate (EC 5.1.3.1)
   enzyme: ribulose-phosphate 3-epimerase, encoded by Zm00001eb005330, Zm00001eb317710, Zm00001eb402390
5. D-ribulose 5-phosphate <=> D-ribose 5-phosphate (EC 5.3.1.6)
   enzyme: ribose-5-phosphate isomerase, encoded by Zm00001eb029080, Zm00001eb162780, Zm00001eb213570, Zm00001eb301210
6. D-ribose 5-phosphate + D-xylulose 5-phosphate <=> D-sedoheptulose 7-phosphate + D-glyceraldehyde 3-phosphate (EC 2.2.1.1)
   enzyme: transketolase, encoded by Zm00001eb086870, Zm00001eb378030, Zm00001eb389880
   follows step 4
7. D-sedoheptulose 7-phosphate + D-glyceraldehyde 3-phosphate <=> β-D-fructofuranose 6-phosphate + D-erythrose 4-phosphate (EC 2.2.1.2)
   enzyme: transaldolase, encoded by Zm00001eb142730, Zm00001eb172680, Zm00001eb363880, Zm00001eb378030
8. D-erythrose 4-phosphate + D-xylulose 5-phosphate <=> β-D-fructofuranose 6-phosphate + D-glyceraldehyde 3-phosphate (EC 2.2.1.1)
   enzyme: transketolase, encoded by Zm00001eb378030

Genes (25): Zm00001eb019890, Zm00001eb079220, Zm00001eb246350, Zm00001eb395630, Zm00001eb419510, Zm00001eb020090, Zm00001eb040260, Zm00001eb103260, Zm00001eb326960, Zm00001eb141930, Zm00001eb169570, Zm00001eb268830, Zm00001eb005330, Zm00001eb317710, Zm00001eb402390, Zm00001eb029080, Zm00001eb162780, Zm00001eb213570, Zm00001eb301210, Zm00001eb086870, Zm00001eb378030, Zm00001eb389880, Zm00001eb142730, Zm00001eb172680, Zm00001eb363880

Pathway name: pentose phosphate pathway

Identifier: PENTOSE-P-PWY
Synonyms: pentose shunt; hexose monophosphate shunt; phosphogluconate pathway; superpathway of oxidative and non-oxidative branches of pentose phosphate pathway
Pathway class: Pentose Phosphate Pathways
Sub-pathways: pentose phosphate pathway (non-oxidative branch) I; pentose phosphate pathway (oxidative branch) I
Evidence in the reference record: computational

Summary (from the reference record of this pathway):
General Information: The pentose phosphate pathway is an alternative way of oxidizing glucose. This oxidation is coupled with NADPH synthesis. The pathway has two primary reaction sequences: the pentose phosphate pathway (oxidative branch) I and the pentose phosphate pathway (non-oxidative branch). In the former, β-D-glucose 6-phosphate is oxidized to D-ribulose 5-phosphate; this step is the source of reducing equivalents for biosynthesis reactions in the shape of NADPH. The subsequent non-oxidative portion represents a series of transaldolase and transketolase reactions, in which D-ribulose 5-phosphate is converted into β-D-fructofuranose 6-phosphate and D-glyceraldehyde 3-phosphate. As a result this pathway is a source of reducing power and is also important for the conversion of hexoses to pentoses. This pathway is usually understood to be cytosolic. However, it was shown in spinach that the complete set of pentose phosphate pathway enzymes could be found in the chloroplasts of leaf cells, whereas only enzymes covering the first two steps of the pathway could be found in the cytosol [PMID 12228497].
